Pyridoxal 5'-phosphate biosynthesis in Candidatus Methanomassiliicoccus intestinalis Issoire-Mx1

Class: Cofactor biosynthesis. Proteins placed by automatic annotation (unreviewed entries).

Member: pyridoxal 5'-phosphate synthase (glutamine hydrolyzing) (EC 4.3.3.6). Genes: pdxS (MMINT_01700, R9T899)
  aldehydo-D-ribose 5-phosphate + D-glyceraldehyde 3-phosphate + L-glutamine = pyridoxal 5'-phosphate + L-glutamate + phosphate + 3 H2O + H(+) [RHEA:31507]
Member: pyridoxal 5'-phosphate synthase (glutamine hydrolyzing) (EC 4.3.3.6); glutaminase (EC 3.5.1.2). Genes: pdxT (MMINT_05990, R9T9B3)
  aldehydo-D-ribose 5-phosphate + D-glyceraldehyde 3-phosphate + L-glutamine = pyridoxal 5'-phosphate + L-glutamate + phosphate + 3 H2O + H(+) [RHEA:31507]
  L-glutamine + H2O = L-glutamate + NH4(+) [RHEA:15889]
